N(7)-methylguanine-tRNA biosynthesis in Candidatus Sulfurimonas marisnigri

Class: tRNA modification. Proteins placed by automatic annotation (unreviewed entries).

Member: tRNA (guanine(46)-N(7))-methyltransferase (EC 2.1.1.33). Genes: trmB (HUE87_04745, A0A7S7RRA0)
  guanosine(46) in tRNA + S-adenosyl-L-methionine = N(7)-methylguanosine(46) in tRNA + S-adenosyl-L-homocysteine [RHEA:42708]
